Pathway: mercaptopurine pharmacokinetics pathway
Species: Chlorocebus sabaeus
Database: Rat Genome Database Pathway Ontology annotations
Description: The pathway of processing - absorption, distribution, metabolism or elimination - of mercaptopurine. Genetic variations can result in changes in the availability of the drug.
Identifier: PW:0001943
Parent terms: is a mercaptopurine drug pathway
Evidence codes: ISO sequence orthology

Genes annotated directly: ISO from SMPDB (14):
ABCC4, ABCC5, ADK, GMPS, HPRT1, IMPDH1, PPAT, RAC1, SLC28A2, SLC28A3, SLC29A1, SLC29A2, TPMT, XDH
